RNA biosynthesis > RNA polymerase II-dependent transcription > transcription co-activation > TAF module shared with SAGA/TFIId complexes > component TAF5
Lupinus albus, MapMan bin assignment (PLAZA 5.0)

Identifier: 15.3.4.1.1
Parent bin: RNA biosynthesis > RNA polymerase II-dependent transcription > transcription co-activation > TAF module shared with SAGA/TFIId complexes

Genes assigned to this bin (1):
- Lalb_Chr23g0268241
